Organism: Cucumis sativus
Source: MapMan bin assignment (MapMan store resource 536)

Genes assigned to this bin (1):
- csav3_4g014580

MapMan bin: Amino acid metabolism > aspartate group amino acid biosynthesis > aspartate-derived amino acids > lysine > LL-diaminopimelate aminotransferase
Identifier: 4.2.2.3.3
Parent bin: Amino acid metabolism > aspartate group amino acid biosynthesis > aspartate-derived amino acids > lysine
